MapMan bin: Secondary metabolism > terpenoids > mevalonate pathway > mevalonate kinase
Species: Brachypodium distachyon
Database: MapMan bin assignment (PLAZA 5.0)
Identifier: 9.1.1.4
Parent bin: Secondary metabolism > terpenoids > mevalonate pathway

Genes assigned to this bin (1):
- LOC100846299 (mevalonate kinase)
